Vesicle trafficking > post-Golgi trafficking > coat protein recruiting
Cenchrus purpureus, MapMan bin assignment (PLAZA 5.0)

Identifier: 22.3.2
Parent bin: Vesicle trafficking > post-Golgi trafficking
Child terms with annotated genes: Vesicle trafficking > post-Golgi trafficking > coat protein recruiting > ARF-GTPase (5); Vesicle trafficking > post-Golgi trafficking > coat protein recruiting > ARF-GTPase guanyl-nucleotide exchange (17); Vesicle trafficking > post-Golgi trafficking > coat protein recruiting > ARF-GTPase activation (27)

Vesicle trafficking > post-Golgi trafficking > coat protein recruiting > ARF-GTPase (5):
GWHGAORA001471, GWHGAORA015161, GWHGAORA028501, GWHGAORA052640, GWHGAORA056445

Vesicle trafficking > post-Golgi trafficking > coat protein recruiting > ARF-GTPase guanyl-nucleotide exchange (17):
- GWHGAORA019102
- GWHGAORA015714
- GWHGAORA051506
- GWHGAORA028287
- GWHGAORA006629
- GWHGAORA057044
- GWHGAORA023544
- GWHGAORA058696
- GWHGAORA055296
- GWHGAORA056787
- GWHGAORA013690
- GWHGAORA058692
- GWHGAORA029431
- GWHGAORA052839
- GWHGAORA026934
- GWHGAORA035314
- GWHGAORA013689

Vesicle trafficking > post-Golgi trafficking > coat protein recruiting > ARF-GTPase activation (27):
- GWHGAORA002764
- GWHGAORA002798
- GWHGAORA006633
- GWHGAORA007603
- GWHGAORA012148
- GWHGAORA012156
- GWHGAORA020610
- GWHGAORA024578
- GWHGAORA027124
- GWHGAORA027364
- GWHGAORA028457
- GWHGAORA030195
- GWHGAORA031205
- GWHGAORA037130
- GWHGAORA037756
- GWHGAORA044371
- GWHGAORA045230
- GWHGAORA046243
- GWHGAORA048219
- GWHGAORA049145
- GWHGAORA052687
- GWHGAORA055509
- GWHGAORA055792
- GWHGAORA056963
- GWHGAORA059925
- GWHGAORA059965
- GWHGAORA064617
